Primary bile acid biosynthesis in Coprobacter sp. CIM:MAG 570 (metagenomic species pangenome msp_0415)
Subsystem of Gut microbiome atlas model msp_0415, a genome-scale metabolic model of Coprobacter sp. CIM:MAG 570 (metagenomic species pangenome msp_0415). It holds 4 reactions.
The model file names no subsystems; reactions are grouped by the subsystem or pathway that their identifiers have in BiGG, VMH, KEGG or MetaCyc, so a group may be only a fragment of its pathway.

1. Taurocholate amidohydrolase (rxn02015), EC 3.5.1.24
   H2O + Taurocholate <=> Taurine + Cholate  (cytosol)

2. chenodeoxycholoyltaurine amidohydrolase (rxn02796), EC 3.5.1.24, 3.5.1.74
   H2O + Taurochenodeoxycholate <=> Taurine + Chenodiol  (cytosol)

3. Glycochenodeoxycholate amidohydrolase (rxn02795), EC 3.5.1.24
   H2O + Glycochenodeoxycholate <=> Glycine + Chenodiol  (cytosol)

4. Glycocholate amidohydrolase (rxn04068), EC 3.5.1.24
   H2O + Glycocholate <=> Glycine + Cholate  (cytosol)